Nitrogen metabolism in unclassified Parabacteroides (metagenomic species pangenome msp_0316)
Subsystem of Gut microbiome atlas model msp_0316, a genome-scale metabolic model of unclassified Parabacteroides (metagenomic species pangenome msp_0316). It holds 4 reactions.
The model file names no subsystems; reactions are grouped by the subsystem or pathway that their identifiers have in BiGG, VMH, KEGG or MetaCyc, so a group may be only a fragment of its pathway.

- NADH + 2 H+ + Hydroxylamine -> H2O + NAD + NH3 in the cytosol. Ammonia:(acceptor) oxidoreductase (EC 1.7.1.10, 1.7.99.1), no gene assigned.
- ADP + Carbamoylphosphate -> ATP + H+ + Carbamate in the cytosol. ATP:carbamate phosphotransferase (EC 2.7.2.2), no gene assigned.
- 2 H2O + NH3 + 6 Cytochrome c3+ -> 8 H+ + Nitrite + 6 Cytochrome c2+ in the cytosol. ammonia:ferricytochrome-c oxidoreductase (EC 1.7.2.2), no gene assigned.
- O2 + FMNH2 + Ethylnitronate -> H2O + FMN + Acetaldehyde + Nitrite in the cytosol. ethylnitronate:oxygen 2-oxidoreductase (nitrite-forming) (EC 1.13.12.16), no gene assigned.